Organism: Micromonospora matsumotoense. Proteins placed by automatic annotation (unreviewed entries).

Sub-pathway: L-serine from 3-phospho-D-glycerate
Step 1 of 3: phosphoglycerate dehydrogenase (EC 1.1.1.95); 2-oxoglutarate reductase (EC 1.1.1.399). Genes: GA0070216_106103 (A0A1C4YD52)
  (2R)-3-phosphoglycerate + NAD(+) = 3-phosphooxypyruvate + NADH + H(+) [RHEA:12641]
  (R)-2-hydroxyglutarate + NAD(+) = 2-oxoglutarate + NADH + H(+) [RHEA:49612]
Step 2 of 3: phosphoserine transaminase (EC 2.6.1.52). Genes: GA0070216_105272 (A0A1C4XZB3)
  O-phospho-L-serine + 2-oxoglutarate = 3-phosphooxypyruvate + L-glutamate [RHEA:14329]
  4-(phosphooxy)-L-threonine + 2-oxoglutarate = (R)-3-hydroxy-2-oxo-4-phosphooxybutanoate + L-glutamate [RHEA:16573]

Pathway: L-serine biosynthesis (amino-acid biosynthesis) in Micromonospora matsumotoense.
